Organism: Cucumis melo. Proteins placed by automatic annotation (unreviewed entries).

Other members. Genes: LOC103483320 (A0A1S3AVL2)

Pathway: phospholipid metabolism (lipid metabolism) in Cucumis melo.
